Organism: Paraburkholderia piptadeniae. Proteins placed by automatic annotation (unreviewed entries).

Sub-pathway: glycine from L-threonine
Step 1 of 2: L-threonine 3-dehydrogenase (EC 1.1.1.103). Genes: tdh (BN2476_460124, A0A1N7SCZ2)
  L-threonine + NAD(+) = (2S)-2-amino-3-oxobutanoate + NADH + H(+) [RHEA:13161]
Step 2 of 2: glycine C-acetyltransferase (EC 2.3.1.29). Genes: kbl (BN2476_460125, A0A1N7SD20)
  glycine + acetyl-CoA = (2S)-2-amino-3-oxobutanoate + CoA [RHEA:20736]

Pathway: L-threonine degradation via oxydo-reductase pathway (amino-acid degradation) in Paraburkholderia piptadeniae.
